Vax1
Organism: Mus musculus (translated from human by orthology)
Evidence: text mining, prediction, high-throughput screens or automatic expansion of pathway diagrams; not curated as such by hand
Identifier: Q2NKI2
Protein name: Ventral anterior homeobox 1

Text-mined or predicted regulation:
Transcription factors without a cited paper, each regulates transcription of Vax1: Ctbp2, Suz12 [ENCODE-proximal]; Ctcf, Egr1, Foxp1, Hnf4a, Prdm14, Tfap2c [PAZAR, DoRothEA confidence D]